L-valine degradation II in Chlorella ohadii
Subsystem of Chlorella Ohadii GEM (fayazsoleymani/c_ohadii_GEM), a genome-scale metabolic model of Chlorella ohadii. It holds 3 reactions and 3 genes.

1. dihydroorotase;dihydrooratase (DIHYDROOROT-RXN), EC 3.5.2.3
   H+ + N-carbamoyl-L-aspartate → (S)-dihydroorotate + H2O  (mitochondrion)
   Genes: KAI7841666.1

2. (S)-1-pyrroline-5-carboxylate:NADP+ oxidoreductase (R00708)
   L-glutamate + H+ + NADPH → 2 H2O + NADP+ + (S)-1-pyrroline-5-carboxylate  (mitochondrion)
   Genes: KAI7844426.1

3. 1-18:1-2-16:0-monogalactosyldiacylglycerol desaturase (dRXN_RXN-8294_CHLOROPLAST)
   [GL0501] MGDG(18:1(9Z)/16:0), prokaryotic + 2 H+ + oxygen + 2 Reduced-ferredoxins → 1-18:2-2-16:0-monogalactosyldiacylglycerol + 2 H2O + 2 Oxidized-ferredoxins  (chloroplast)
   Genes: KAI7840751.1 Closed in the default model.